Predicted complex FMR1-FXR1-TOP3B
Organism: Homo sapiens
Complex Portal accession: CPX-22912

Components:
- TOP3B (DNA topoisomerase 3-beta-1, UniProt O95985)
- FXR1 (RNA-binding protein FXR1, UniProt P51114)
- FMR1 (Fragile X messenger ribonucleoprotein 1, UniProt Q06787)

hu.MAP: huMAP3_06164.1
Evidence: machine learning method evidence used in automatic assertion (ECO:0008004)